A KEGG organism pathway
Organism: Puma concolor (puma) (Eukaryotes > Animals > Mammals > Carnivora)
Derived from the reference map by orthology, which does not show that the pathway is active here.

## Interactions and regulation (reference wiring, genes placed by orthology)
- Key: -> activation, -| inhibition, => induced expression, =| repressed expression, --- binding, -+- dissociation, ..> indirect effect, -/- lost interaction, ... state change.
- Saccharin sodium anhydrous/Acesulfame potassium (NF)/Cyclamate -> the complex of TAS1R3 + TAS1R2
- the complex of TAS1R3 + TAS1R2 -> GNAT3/GNB3
- GNAT3/GNB3 -> PLCB3 group (PLCB3, PLCB2, PLCB4, PLCB1); PDE1A/PDE1C/PDE1B
- PLCB3 group -> D-myo-Inositol 1,4,5-trisphosphate
- D-myo-Inositol 1,4,5-trisphosphate -> ITPR3
- Sucrose/D-Fructose/D-Glucose -> the complex of TAS1R3 + TAS1R2
- D-Phenylalanine/D-Alanine/D-Serine -> the complex of TAS1R3 + TAS1R2
- ADCY4/ADCY6/ADCY8 -> 3',5'-Cyclic AMP
- 3',5'-Cyclic AMP -> PRKACA/PRKACB
- TAS1R2 --- TAS1R3
- GMP -> GRM1/GRM4; the complex of TAS1R1 + TAS1R3
- the complex of TAS1R1 + TAS1R3 -> GNAT3/GNB3
- IMP -> GRM1/GRM4; the complex of TAS1R1 + TAS1R3
- L-Glutamate -> GRM1/GRM4; the complex of TAS1R1 + TAS1R3
- TAS1R1 --- TAS1R3
- Acetylcholine -> CHRM3
- ATP -> P2RX3; P2RY1; P2RY4
- Hydrochloric acid -> PKD2L1
- Citrate -> PKD2L1
- (S)-Malate -> PKD2L1
- 4-Aminobutanoate -> GABBR2/GABBR1; GABRA5 group (GABRA5, GABRA2, GABRA4, GABRA1, GABRA6, GABRA3)
- Serotonin -> HTR1F group (HTR1F, HTR1A, HTR1B, HTR1E, HTR1D)
- Serotonin -> 112849564 [HTR3] (binding/association)

## Genes
- ENTPD2 (112860677): ectonucleoside triphosphate diphosphohydrolase 2 [K01509; EC 3.6.1.-]
- CHRM3 (112851546): muscarinic acetylcholine receptor M3 [K04131]
- HTR1F (112849719): 5-hydroxytryptamine receptor 1F [K04153]
- HTR1A (112861244): 5-hydroxytryptamine receptor 1A [K04153]
- HTR1B (112862464): 5-hydroxytryptamine receptor 1B [K04153]
- HTR1E (112862553): 5-hydroxytryptamine receptor 1E [K04153]
- HTR1D (112872081): 5-hydroxytryptamine receptor 1D [K04153]
- P2RY1 (112850273): P2Y purinoceptor 1 [K04270]
- P2RY4 (112871142): P2Y purinoceptor 4 [K04271]
- CACNA1A (112852304): LOW QUALITY PROTEIN: voltage-dependent P/Q-type calcium channel subunit alpha-1A [K04344]
- PRKACA (112852313): cAMP-dependent protein kinase catalytic subunit alpha [K04345; EC 2.7.11.11]
- PRKACB (112871920): cAMP-dependent protein kinase catalytic subunit beta isoform X1 [K04345; EC 2.7.11.11]
- GRM1 (112862043): metabotropic glutamate receptor 1 isoform X1 [K04603]
- GRM4 (112862848): metabotropic glutamate receptor 4 [K04607]
- GABBR2 (112852537): gamma-aminobutyric acid type B receptor subunit 2 [K04615]
- GABBR1 (112853616): LOW QUALITY PROTEIN: gamma-aminobutyric acid type B receptor subunit 1 [K04615]
- TAS1R1 (112872280): LOW QUALITY PROTEIN: taste receptor type 1 member 1 [K04624]
- TAS1R2 (112862047): LOW QUALITY PROTEIN: taste receptor type 1 member 2 [K04625]
- TAS1R3 (112848576): taste receptor type 1 member 3 [K04626]
- 112849564: 5-hydroxytryptamine receptor 3C-like [K04819]
- SCNN1A (112867266): amiloride-sensitive sodium channel subunit alpha [K04824]
- SCNN1B (112853246): amiloride-sensitive sodium channel subunit beta [K04825]
- SCNN1G (112853266): amiloride-sensitive sodium channel subunit gamma [K04827]
- ASIC2 (112855293): acid-sensing ion channel 2 [K04828]
- 112861323: voltage-gated sodium channel type II alpha [K04834]
- SCN3A (112861444): voltage-gated sodium channel type III alpha [K04836]
- SCN9A (112861378): voltage-gated sodium channel type IX alpha [K04841]
- CACNA1C (112867221): voltage-dependent L-type calcium channel subunit alpha-1C [K04850]
- KCNK5 (112862225): potassium channel subfamily K member 5 [K04916]
- ITPR3 (112862849): inositol 1,4,5-trisphosphate receptor type 3 [K04960]
- PKD2L1 (112854525): polycystic kidney disease 2-like 1 protein isoform X1 [K04990]
- GABRA5 (112855891): gamma-aminobutyric acid receptor subunit alpha-5 [K05175]
- GABRA2 (112858021): gamma-aminobutyric acid receptor subunit alpha-2 isoform X1 [K05175]
- GABRA4 (112858034): gamma-aminobutyric acid receptor subunit alpha-4 isoform X1 [K05175]
- GABRA1 (112860278): gamma-aminobutyric acid receptor subunit alpha-1 [K05175]
- GABRA6 (112860281): gamma-aminobutyric acid receptor subunit alpha-6 [K05175]
- GABRA3 (112871326): gamma-aminobutyric acid receptor subunit alpha-3 [K05175]
- P2RX3 (112865111): P2X purinoceptor 3 [K05217]
- PLCB3 (112851908): LOW QUALITY PROTEIN: 1-phosphatidylinositol 4,5-bisphosphate phosphodiesterase beta-3 [K05858; EC 3.1.4.11]
- PLCB2 (112855622): 1-phosphatidylinositol 4,5-bisphosphate phosphodiesterase beta-2 [K05858; EC 3.1.4.11]
- PLCB4 (112869362): 1-phosphatidylinositol 4,5-bisphosphate phosphodiesterase beta-4 [K05858; EC 3.1.4.11]
- PLCB1 (112869587): 1-phosphatidylinositol 4,5-bisphosphate phosphodiesterase beta-1 [K05858; EC 3.1.4.11]
- GNB3 (112867306): guanine nucleotide-binding protein G(I)/G(S)/G(T) subunit beta-3 [K07825]
- ADCY4 (112855238): adenylate cyclase type 4 [K08044; EC 4.6.1.1]
- ADCY6 (112867731): adenylate cyclase type 6 [K08046; EC 4.6.1.1]
- ADCY8 (112859389): adenylate cyclase type 8 [K08048; EC 4.6.1.1]
- TAS2R1 (112861622): taste receptor type 2 member 1 [K08474]
- TAS2R40 (112866314): LOW QUALITY PROTEIN: taste receptor type 2 member 40 [K08474]
- TAS2R16 (112866397): LOW QUALITY PROTEIN: taste receptor type 2 member 16 [K08474]
- TAS2R3 (112866446): taste receptor type 2 member 3 [K08474]
- TAS2R4 (112866448): taste receptor type 2 member 4 [K08474]
- TAS2R5 (112866449): LOW QUALITY PROTEIN: taste receptor type 2 member 5 [K08474]
- TAS2R39 (112866464): LOW QUALITY PROTEIN: taste receptor type 2 member 39 [K08474]
- TAS2R60 (112866470): LOW QUALITY PROTEIN: taste receptor type 2 member 60 [K08474]
- TAS2R41 (112866471): LOW QUALITY PROTEIN: taste receptor type 2 member 41 [K08474]
- 112866958: taste receptor type 2 member 7-like [K08474]
- TAS2R38 (112867031): taste receptor type 2 member 38 [K08474]
- 112867590: taste receptor type 2 member 43-like [K08474]
- TAS2R42 (112867773): taste receptor type 2 member 42 [K08474]
- 112867774: taste receptor type 2 member 7-like [K08474]
- TAS2R10 (112867789): taste receptor type 2 member 10-like [K08474]
- 112867866: taste receptor type 2 member 42-like [K08474]
- 112867867: LOW QUALITY PROTEIN: taste receptor type 2 member 19-like [K08474]
- 112867869: LOW QUALITY PROTEIN: taste receptor type 2 member 8-like [K08474]
- TAS2R9 (112867870): LOW QUALITY PROTEIN: taste receptor type 2 member 9 [K08474]
- TAS2R8 (112867871): LOW QUALITY PROTEIN: taste receptor type 2 member 8 [K08474]
- PDE1A (112848945): calcium/calmodulin-dependent 3',5'-cyclic nucleotide phosphodiesterase 1A isoform X1 [K13755; EC 3.1.4.17]
- PDE1C (112866565): calcium/calmodulin-dependent 3',5'-cyclic nucleotide phosphodiesterase 1C isoform X1 [K13755; EC 3.1.4.17]
- PDE1B (112867441): calcium/calmodulin-dependent 3',5'-cyclic nucleotide phosphodiesterase 1B [K13755; EC 3.1.4.17]
- GNAT3 (112866562): guanine nucleotide-binding protein G(t) subunit alpha 3 [K19729]

This pathway is Taste transduction - Puma concolor (puma).
KEGG pathway pcoo04742
Class: Organismal Systems > Sensory system

Five basic tastes are recognized by humans and most other animals - bitter, sweet, sour, salty and umami. In vertebrates, taste stimuli are detected by taste receptor cells (TRCs). At least three distinct cell types are found in mammalian taste buds : type I cells, type II cells, and type III cells. Type I cells express epithelial sodium channel (ENaC) and are considered to be the major mediator of perception of low salt. In type II cells, transduction of bitter, sweet and umami is mediated by a canonical PLC-beta/IP3-signaling cascade, which culminates in the opening of the TRPM5 ion channel. This produces a depolarization that may allow CALMH1 channels to open and release ATP, which serves as a neurotransmitter to activate closely associated nerve afferents expressing P2X2, P2X3 receptors and adjacent type III cells expressing P2Y4 receptors. Type II taste cells also secrete acetylcholine (ACh) that appears to stimulate muscarinic receptors, specifically M3, on the same or neighboring Type II cells. This muscarinic feedback augments taste-evoked release of ATP. In type III cells, sour taste is initiated when protons enter through apically located proton-selective ion channels: polycystic kidney disease 2-like 1 protein (PKD2L1) and polycystic kidney disease 1-like 3 protein (PKD1L3) channels. Weak acids may also activate sour cells by penetrating the cell membrane and leading to closure of resting K+ channels and membrane depolarization. Further, voltage-gated Ca2+ channels are activated and release vesicular serotonin (5-HT), norepinephrine (NE) and gamma-aminobutyric acid (GABA). 5-HT and GABA provide negative paracrine feedback onto receptor cells by activating 5-HT1A and GABAA, GABAB receptors, respectively. 5-HT also functions as a transmitter between presynaptic cells and the sensory afferent.
